Protoporphyrin-IX biosynthesis in Plasmodium malariae

Class: Porphyrin-containing compound metabolism. Proteins placed by automatic annotation (unreviewed entries).

Sub-pathway: 5-aminolevulinate from glycine
Step 1 of 1: 5-aminolevulinate synthase (EC 2.3.1.37). Genes: PmUG01_14079200 (PMUG01_14079200, A0A1D3TFN2)
  succinyl-CoA + glycine + H(+) = 5-aminolevulinate + CO2 + CoA [RHEA:12921]

Sub-pathway: coproporphyrinogen-III from 5-aminolevulinate
Step 1 of 4: porphobilinogen synthase (EC 4.2.1.24). Genes: PmUG01_12076700 (PMUG01_12076700, A0A1D3SQX8)
  2 5-aminolevulinate = porphobilinogen + 2 H2O + H(+) [RHEA:24064]
Step 3 of 4: uroporphyrinogen-III synthase (EC 4.2.1.75). Genes: PmUG01_14080800 (PMUG01_14080800, A0A1D3TFK0)
  hydroxymethylbilane = uroporphyrinogen III + H2O [RHEA:18965]

Sub-pathway: protoporphyrin-IX from protoporphyrinogen-IX
Step 1 of 1: protoporphyrinogen oxidase (EC 1.3.3.4). Genes: PPO (PMUG01_10039300, A0A1D3RIQ7)
  protoporphyrinogen IX + 3 O2 = protoporphyrin IX + 3 H2O2 [RHEA:25576]

Not placed at a step:
Other members. Genes: CPO (PMUG01_09051500, A0A1A8VZ86), UROD (PMUG01_11055600, A0A1D3SN27)
